One subsystem of Gut microbiome atlas model msp_1401c, a genome-scale metabolic model of unclassified Olsenella (metagenomic species pangenome msp_1401c): 14 reactions.
The model file names no subsystems; reactions are grouped by the subsystem or pathway that their identifiers have in BiGG, VMH, KEGG or MetaCyc, so a group may be only a fragment of its pathway.

1. NAD+ phosphohydrolase, EC 3.6.1.22, 3.6.1.9
   H2O + NAD → AMP + Nicotinamide ribonucleotide  (cytosol)

2. ATP:nicotinamide-nucleotide adenylyltransferase, EC 2.7.7.1, 2.7.7.18
   ATP + Nicotinamide ribonucleotide ⇌ NAD + PPi  (cytosol)

3. ATP:NAD+ 2'-phosphotransferase, EC 2.7.1.23
   ATP + NAD → NADP + ADP  (cytosol)

4. L-aspartate oxidase, EC 1.4.3.16
   O2 + L-Aspartate → H2O2 + H+ + Iminoaspartate  (cytosol)

5. nicotinate:NADP+ 6-oxidoreductase (hydroxylating), EC 1.17.1.5
   NADPH + H+ + 6-Hydroxynicotinate → H2O + NADP + Niacin  (cytosol)

6. Nicotinate D-ribonucleotide:pyrophosphate phosphoribosyltransferase, EC 2.4.2.11
   PPi + Nicotinate ribonucleotide ⇌ H+ + PRPP + Niacin  (cytosol)

7. Nicotinate-nucleotide:pyrophosphate phosphoribosyltransferase, EC 2.4.2.19
   CO2 + PPi + Nicotinate ribonucleotide ⇌ 2 H+ + PRPP + Quinolinate  (cytosol)

8. Nicotinate D-ribonucleoside:orthophosphate ribosyltransferase, EC 2.4.2.1
   Phosphate + Nicotinate D-ribonucleoside ⇌ Niacin + Ribose 1-phosphate  (cytosol)

9. N-Ribosylnicotinamide:orthophosphate ribosyltransferase, EC 2.4.2.1
   Phosphate + N-Ribosylnicotinamide ⇌ Nicotinamide + Ribose 1-phosphate  (cytosol)

10. Nicotinamide amidohydrolase, EC 3.5.1.19
   H2O + Nicotinamide → NH3 + Niacin  (cytosol)

11. 2,3-Dimethylmalate hydro-lyase, EC 4.2.1.85
   2,3-Dimethylmalate ⇌ H2O + Dimethylmaleic acid  (cytosol)

12. Deamido-NAD+:L-glutamine amido-ligase (AMP-forming), EC 6.3.5.1
   H2O + ATP + L-Glutamine + Deamido-NAD → NAD + PPi + AMP + L-Glutamate  (cytosol)

13. Deamino-NAD+ nucleotidohydrolase, EC 3.6.1.9, 3.6.1.22
   H2O + Deamido-NAD → AMP + Nicotinate ribonucleotide  (cytosol)

14. ATP:nicotinamide-nucleotide adenylyltransferase, EC 2.7.7.1, 2.7.7.18
   ATP + Nicotinate ribonucleotide ⇌ PPi + Deamido-NAD  (cytosol)

Subsystem: Nicotinate and nicotinamide metabolism